Caffeine metabolism - Clarias gariepinus (North African catfish)
KEGG pathway cgar00232
Organism: Clarias gariepinus (North African catfish) (Eukaryotes > Animals > Fishes > Siluriformes)
The steps and any description are KEGG's general ones. This genome's genes are matched to them by orthology.
Class: Metabolism > Biosynthesis of other secondary metabolites

[Reactions]
- 1-Methylxanthine => 1-Methyluric acid. 1-Methylxanthine + H2O + Oxygen <=> 1-Methyluric acid + Hydrogen peroxide (R07942, EC 1.17.3.2). Catalysed by xanthine dehydrogenase/oxidase: xdh (128535313).
- 1,3,7-Trimethyluric acid => 3,6,8-Trimethylallantoin. 1,3,7-Trimethyluric acid + Oxygen + 2 H2O <=> 3,6,8-Trimethylallantoin + CO2 + Hydrogen peroxide (R07981, EC 1.7.3.3). Catalysed by urate oxidase: uox (128542829).
- 1,7-Dimethylxanthine => 1,7-Dimethyluric acid. 1,7-Dimethylxanthine + Oxygen + H2O <=> 1,7-Dimethyluric acid + Hydrogen peroxide (R07977, EC 1.17.3.2). Catalysed by xanthine dehydrogenase/oxidase: xdh.
- Theobromine => 3,7-Dimethyluric acid. Theobromine + H2O + Oxygen <=> 3,7-Dimethyluric acid + Hydrogen peroxide (R07978, EC 1.17.3.2). Catalysed by xanthine dehydrogenase/oxidase: xdh.
- 7-Methylxanthine => 7-Methyluric acid. 7-Methylxanthine + Oxygen + H2O <=> 7-Methyluric acid + Hydrogen peroxide (R07979, EC 1.17.3.2). Catalysed by xanthine dehydrogenase/oxidase: xdh.
